Phytoene biosynthesis in Saccharopolyspora shandongensis

Class: Carotenoid biosynthesis. Proteins placed by automatic annotation (unreviewed entries).

Other members. Genes: SAMN05216215_1006175 (A0A1H2XRE5), SAMN05216215_104618 (A0A1H3Q6R9)
